L-phenylalanine biosynthesis in Elaphomyces granulatus

Class: Amino-acid biosynthesis. Proteins placed by automatic annotation (unreviewed entries).

Sub-pathway: phenylpyruvate from prephenate
Step 1 of 1: prephenate dehydratase (EC 4.2.1.51). Genes: Egran_00096 (A0A232M6X5)
  prephenate + H(+) = 3-phenylpyruvate + CO2 + H2O [RHEA:21648]
